Organism: Neptunicella marina. Proteins placed by automatic annotation (unreviewed entries).

Sub-pathway: D-alanine from L-alanine
Step 1 of 1: alanine racemase (EC 5.1.1.1). Genes: alr (H8B19_00735, A0A8J6IR38)
  L-alanine = D-alanine [RHEA:20249]

Pathway: D-alanine biosynthesis (amino-acid biosynthesis) in Neptunicella marina.
